One subsystem of AGORA2 Edwardsiella tarda FL95 01, a genome-scale metabolic model of Edwardsiella tarda FL95 01, version 2.01: 12 reactions and 16 genes.

1. 5aizc decarboxylase, EC 4.1.1.21
   5-amino-1-(5-phospho-D-ribosyl)imidazole-4-carboxylate + proton => 5-amino-1-(5-phospho-D-ribosyl)imidazole + Carbon dioxide  (cytosol)
   Genes: (Edwardsiella_tarda_FL95_01__.RAST.CDS.745 and Edwardsiella_tarda_FL95_01__.RAST.CDS.744) or Edwardsiella_tarda_FL95_01__.RAST.CDS.744 or Edwardsiella_tarda_FL95_01__.RAST.CDS.745

2. Adenosine Deaminase, EC 3.5.4.4
   Adenosine + Water + proton => Inosine + Ammonium  (cytosol)
   Genes: Edwardsiella_tarda_FL95_01__.RAST.CDS.1693 or Edwardsiella_tarda_FL95_01__.RAST.CDS.448

3. Purine-Nucleoside Phosphorylase (Inosine), EC 2.4.2.1, 2.4.2.15
   Inosine + hydrogenphosphate <=> Hypoxanthine + alpha-D-Ribose 1-phosphate  (cytosol)
   Genes: Edwardsiella_tarda_FL95_01__.RAST.CDS.2815 or Edwardsiella_tarda_FL95_01__.RAST.CDS.1393

4. Purine-Nucleoside Phosphorylase (Deoxyinosine), EC 2.4.2.1, 2.4.2.4
   Deoxyinosine + hydrogenphosphate <=> 2-Deoxy-D-ribose 1-phosphate + Hypoxanthine  (cytosol)
   Genes: Edwardsiella_tarda_FL95_01__.RAST.CDS.2815 or Edwardsiella_tarda_FL95_01__.RAST.CDS.1393

5. Purine-Nucleoside Phosphorylase (Deoxyadenosine), EC 2.4.2.1
   2-deoxyadenosine + hydrogenphosphate <=> 2-Deoxy-D-ribose 1-phosphate + Adenine  (cytosol)
   Genes: Edwardsiella_tarda_FL95_01__.RAST.CDS.2815 or Edwardsiella_tarda_FL95_01__.RAST.CDS.1393

6. Purine-Nucleoside Phosphorylase (Deoxyguanosine), EC 2.4.2.1, 2.4.2.4
   Deoxyguanosine + hydrogenphosphate <=> 2-Deoxy-D-ribose 1-phosphate + Guanine  (cytosol)
   Genes: Edwardsiella_tarda_FL95_01__.RAST.CDS.2815 or Edwardsiella_tarda_FL95_01__.RAST.CDS.1393

7. Guanine Deaminase, EC 3.5.4.3
   Guanine + Water + proton => Ammonium + Xanthine  (cytosol)
   Genes: Edwardsiella_tarda_FL95_01__.RAST.CDS.312 or Edwardsiella_tarda_FL95_01__.RAST.CDS.1265

8. Xanthine phosphoribosyltransferase, reversible, EC 2.4.2.22, 2.4.2.8
   Diphosphate + Xanthosine 5-phosphate <=> 5-Phospho-alpha-D-ribose 1-diphosphate + Xanthine  (cytosol)
   Genes: Edwardsiella_tarda_FL95_01__.RAST.CDS.2641 or Edwardsiella_tarda_FL95_01__.RAST.CDS.2526

9. Xanthine:NAD+ Oxidoreductase, EC 1.17.1.4
   Water + Nicotinamide adenine dinucleotide + Xanthine => proton + Nicotinamide adenine dinucleotide - reduced + Urate  (cytosol)
   Genes: Edwardsiella_tarda_FL95_01__.RAST.CDS.2718 and Edwardsiella_tarda_FL95_01__.RAST.CDS.2716 and Edwardsiella_tarda_FL95_01__.RAST.CDS.2717

10. Purine-Nucleoside Phosphorylase (Guanosine), EC 2.4.2.1, 2.4.2.15
   Guanosine + hydrogenphosphate <=> Guanine + alpha-D-Ribose 1-phosphate  (cytosol)
   Genes: Edwardsiella_tarda_FL95_01__.RAST.CDS.2815 or Edwardsiella_tarda_FL95_01__.RAST.CDS.1393

11. adenosine hydrolase, EC 3.2.2.8
   Adenosine + Water => Adenine + D-ribose  (cytosol)
   Genes: Edwardsiella_tarda_FL95_01__.RAST.CDS.826 or Edwardsiella_tarda_FL95_01__.RAST.CDS.827

12. 5-Nucleotidase (IMP), EC 3.1.3.5, 3.1.3.99
   Water + IMP => Inosine + hydrogenphosphate  (cytosol)
   Genes: Edwardsiella_tarda_FL95_01__.RAST.CDS.2372

Genes: Edwardsiella_tarda_FL95_01__.RAST.CDS.745, Edwardsiella_tarda_FL95_01__.RAST.CDS.744, Edwardsiella_tarda_FL95_01__.RAST.CDS.1693, Edwardsiella_tarda_FL95_01__.RAST.CDS.448, Edwardsiella_tarda_FL95_01__.RAST.CDS.826, Edwardsiella_tarda_FL95_01__.RAST.CDS.827, Edwardsiella_tarda_FL95_01__.RAST.CDS.312, Edwardsiella_tarda_FL95_01__.RAST.CDS.1265, Edwardsiella_tarda_FL95_01__.RAST.CDS.2372, Edwardsiella_tarda_FL95_01__.RAST.CDS.2815, Edwardsiella_tarda_FL95_01__.RAST.CDS.1393, Edwardsiella_tarda_FL95_01__.RAST.CDS.2641, Edwardsiella_tarda_FL95_01__.RAST.CDS.2526, Edwardsiella_tarda_FL95_01__.RAST.CDS.2718, Edwardsiella_tarda_FL95_01__.RAST.CDS.2716, Edwardsiella_tarda_FL95_01__.RAST.CDS.2717

Subsystem: Purine catabolism